Pathway: Limonene and pinene degradation - Janibacter melonis
KEGG pathway jme00903
Organism: Janibacter melonis (Prokaryotes > Bacteria > Actinomycetota > Janibacter)
Projected from a reference pathway through KEGG orthologs, so not all of it need apply to this organism.
Class: Metabolism > Metabolism of terpenoids and polyketides

Reactions:
* Limonene-1,2-epoxide => Limonene-1,2-diol. Limonene-1,2-epoxide + H2O <=> Limonene-1,2-diol (R05784, EC 3.3.2.8). Catalysed by limonene-1,2-epoxide hydrolase: EEW87_016205.
* (4S)-Limonene-1,2-epoxide => (1R,2R,4S)-Limonene-1,2-diol. (4S)-Limonene-1,2-epoxide + H2O <=> (1R,2R,4S)-Limonene-1,2-diol (R09387, EC 3.3.2.8). Catalysed by limonene-1,2-epoxide hydrolase: EEW87_016205.
